Butanoate metabolism in Haloplasma contractile SSD 17B
Subsystem of EMBL GEMs Haloplasma contractile SSD 17B, a genome-scale metabolic model of Haloplasma contractile SSD 17B. It holds 3 reactions and 4 genes.
The model file names no subsystems; reactions are grouped by the subsystem or pathway that their identifiers have in BiGG, VMH, KEGG or MetaCyc, so a group may be only a fragment of its pathway.

1. Butyrate kinase (BUTKr), EC 2.7.2.7
   ATP + Butyrate (n-C4:0) -> ADP + Butanoyl phosphate  (cytosol)
   Genes: WP_008825439.1

2. Phosphate butyryltransferase (PBUTT), EC 2.3.1.19
   Butanoyl-CoA + Phosphate <-> CoA + Butanoyl phosphate  (cytosol)
   Genes: WP_008824941.1 or WP_008825438.1

3. HCO3 equilibration reaction (HCO3E), EC 4.2.1.1
   CO2 + H2O <-> H+ + Bicarbonate  (cytosol)
   Genes: WP_008825189.1 (can also be spontaneous)

Genes: WP_008825439.1, WP_008825189.1, WP_008824941.1, WP_008825438.1